UMP biosynthesis via salvage pathway in Zymoseptoria tritici ST99CH_3D7

Class: Pyrimidine metabolism. Proteins placed by automatic annotation (unreviewed entries).

Sub-pathway: UMP from uridine
Step 1 of 1: uridine/cytidine kinase (EC 2.7.1.48). Genes: ZT3D7_G8948 (A0A1X7S295)
  uridine + ATP = UMP + ADP + H(+) [RHEA:16825]
  cytidine + ATP = CMP + ADP + H(+) [RHEA:24674]
